Organism: Microbulbifer aggregans. Proteins placed by automatic annotation (unreviewed entries).

Sub-pathway: L-homoserine from L-aspartate
Step 1 of 3: aspartate kinase (EC 2.7.2.4). Genes: lysC (AUP74_02074, A0A1C9W8L5)
  L-aspartate + ATP = 4-phospho-L-aspartate + ADP [RHEA:23776]
Step 2 of 3: aspartate-semialdehyde dehydrogenase (EC 1.2.1.11). Genes: asd (AUP74_03244, A0A1C9WBU3)
  L-aspartate 4-semialdehyde + phosphate + NADP(+) = 4-phospho-L-aspartate + NADPH + H(+) [RHEA:24284]
Step 3 of 3: homoserine dehydrogenase (EC 1.1.1.3). Genes: hom (AUP74_03129, A0A1C9WBG2)
  L-homoserine + NAD(+) = L-aspartate 4-semialdehyde + NADH + H(+) [RHEA:15757]

Sub-pathway: O-succinyl-L-homoserine from L-homoserine
Step 1 of 1: homoserine O-succinyltransferase (EC 2.3.1.46). Genes: metX (AUP74_01118, A0A1C9W612)
  L-homoserine + succinyl-CoA = O-succinyl-L-homoserine + CoA [RHEA:22008]

Sub-pathway: L-homocysteine from O-succinyl-L-homoserine
Step 1 of 1. Genes: metZ (AUP74_03231, A0A1C9WBV1)
  O-succinyl-L-homoserine + hydrogen sulfide = L-homocysteine + succinate [RHEA:27826]

Sub-pathway: L-methionine from L-homocysteine (MetH route)
Step 1 of 1: methionine synthase (EC 2.1.1.13). Genes: metH (AUP74_02672, A0A1C9WA89)
  (6S)-5-methyl-5,6,7,8-tetrahydrofolate + L-homocysteine = (6S)-5,6,7,8-tetrahydrofolate + L-methionine [RHEA:11172]

Pathway: L-methionine biosynthesis via de novo pathway (amino-acid biosynthesis) in Microbulbifer aggregans.
